Organism: Rhodospira trueperi. Proteins placed by automatic annotation (unreviewed entries).

Member: tRNA (guanine(46)-N(7))-methyltransferase (EC 2.1.1.33). Genes: trmB (SAMN05421720_104133, A0A1G7AXT0)
  guanosine(46) in tRNA + S-adenosyl-L-methionine = N(7)-methylguanosine(46) in tRNA + S-adenosyl-L-homocysteine [RHEA:42708]

Pathway: N(7)-methylguanine-tRNA biosynthesis (trna modification) in Rhodospira trueperi.
